# Thiamine metabolism - Blautia wexlerae
KEGG pathway bwx00730
Organism: Blautia wexlerae (Prokaryotes > Bacteria > Clostridia > Blautia)
The steps and any description are KEGG's general ones. This genome's genes are matched to them by orthology.
Class: Metabolism > Metabolism of cofactors and vitamins

Thiamine salvage pathway, HMP/HET => TMP (module M00899, complete in this genome):
(1) 5-(2-Hydroxyethyl)-4-methylthiazole => 4-Methyl-5-(2-phosphooxyethyl)thiazole. ATP + 5-(2-Hydroxyethyl)-4-methylthiazole <=> ADP + 4-Methyl-5-(2-phosphooxyethyl)thiazole (R04448, EC 2.7.1.50). Catalysed by hydroxyethylthiazole kinase: thiM (NQ550_21545).
(2) New starting compound: 4-Amino-5-hydroxymethyl-2-methylpyrimidine => 4-Amino-2-methyl-5-(phosphooxymethyl)pyrimidine. ATP + 4-Amino-5-hydroxymethyl-2-methylpyrimidine <=> ADP + 4-Amino-2-methyl-5-(phosphooxymethyl)pyrimidine (R03471, EC 2.7.1.49). Catalysed by hydroxymethylpyrimidine/phosphomethylpyrimidine kinase: thiD (NQ550_03335), thiD (NQ550_09775).
(3) 4-Amino-2-methyl-5-(phosphooxymethyl)pyrimidine => 4-Amino-5-hydroxymethyl-2-methylpyrimidine diphosphate. ATP + 4-Amino-2-methyl-5-(phosphooxymethyl)pyrimidine <=> ADP + 4-Amino-5-hydroxymethyl-2-methylpyrimidine diphosphate (R04509, EC 2.7.4.7). Catalysed by hydroxymethylpyrimidine/phosphomethylpyrimidine kinase: thiD.
(4) 4-Amino-5-hydroxymethyl-2-methylpyrimidine diphosphate + 4-Methyl-5-(2-phosphooxyethyl)thiazole => Thiamin monophosphate. 4-Amino-5-hydroxymethyl-2-methylpyrimidine diphosphate + 4-Methyl-5-(2-phosphooxyethyl)thiazole <=> Diphosphate + Thiamin monophosphate (R03223, EC 2.5.1.3). Catalysed by thiamine-phosphate pyrophosphorylase: thiE (NQ550_03330), thiE (NQ550_09780).

Thiamine biosynthesis, prokaryotes, AIR (+ DXP/tyrosine) => TMP/TPP (module M00127, partly present):
(1) Sulfur-carrier protein => Adenylyl-[sulfur-carrier protein]. Reaction R07459. No gene is listed for this step.
(2) Adenylyl-[sulfur-carrier protein] => Thiocarboxy-[sulfur-carrier protein]. [Enzyme]-S-sulfanylcysteine + Adenylyl-[sulfur-carrier protein] + Reduced acceptor <=> AMP + Thiocarboxy-[sulfur-carrier protein] + [Enzyme]-cysteine + Acceptor (R07461, EC 2.8.1.4). Catalysed by tRNA uracil 4-sulfurtransferase: thiI (NQ550_14790).
(3) New starting compound: L-Tyrosine => Iminoglycine. L-Tyrosine + S-Adenosyl-L-methionine + Reduced acceptor <=> Iminoglycine + 4-Cresol + 5'-Deoxyadenosine + L-Methionine + Acceptor (R10246, EC 4.1.99.19). Catalysed by 2-iminoacetate synthase: thiH (NQ550_01140), hydG (NQ550_09365).
(4) 1-Deoxy-D-xylulose 5-phosphate + Iminoglycine + Thiocarboxy-[sulfur-carrier protein] => 2-[(2R,5Z)-2-Carboxy-4-methylthiazol-5(2H)-ylidene]ethyl phosphate. 1-Deoxy-D-xylulose 5-phosphate + Iminoglycine + Thiocarboxy-[sulfur-carrier protein] <=> 2-[(2R,5Z)-2-Carboxy-4-methylthiazol-5(2H)-ylidene]ethyl phosphate + Sulfur-carrier protein + 2 H2O (R10247, EC 2.8.1.10). Catalysed by thiazole synthase: NQ550_01135.
(5) 2-[(2R,5Z)-2-Carboxy-4-methylthiazol-5(2H)-ylidene]ethyl phosphate => 2-(2-Carboxy-4-methylthiazol-5-yl)ethyl phosphate. Reaction R09977. No gene is listed for this step.
(6) New starting compound: Aminoimidazole ribotide => 4-Amino-2-methyl-5-(phosphooxymethyl)pyrimidine. Aminoimidazole ribotide + S-Adenosyl-L-methionine <=> 4-Amino-2-methyl-5-(phosphooxymethyl)pyrimidine + 5'-Deoxyadenosine + L-Methionine + Formate + CO (R03472, EC 4.1.99.17). Catalysed by phosphomethylpyrimidine synthase: thiC (NQ550_01150).
(7) 4-Amino-2-methyl-5-(phosphooxymethyl)pyrimidine => 4-Amino-5-hydroxymethyl-2-methylpyrimidine diphosphate. Reaction R04509 (thiD), as in step 3 of module M00899.
(8) 4-Amino-5-hydroxymethyl-2-methylpyrimidine diphosphate + 2-(2-Carboxy-4-methylthiazol-5-yl)ethyl phosphate => Thiamin monophosphate. 4-Amino-5-hydroxymethyl-2-methylpyrimidine diphosphate + 2-(2-Carboxy-4-methylthiazol-5-yl)ethyl phosphate <=> Thiamin monophosphate + Diphosphate + CO2 (R10712, EC 2.5.1.3). Catalysed by thiamine-phosphate pyrophosphorylase: thiE.
(9) Thiamin monophosphate => Thiamin diphosphate. Reaction R00617. No gene is listed for this step.

Further reactions:
* Thiamin monophosphate => Thiamine. Thiamin monophosphate + H2O <=> Thiamine + Orthophosphate (R02135, EC 3.1.3.100). Catalysed by ribosome biogenesis GTPase / thiamine phosphate phosphatase: rsgA (NQ550_17060).
* Thiamin diphosphate => Thiamin monophosphate. Thiamin diphosphate + H2O <=> Thiamin monophosphate + Orthophosphate (R00615, EC 3.6.1.-). Catalysed by ribosome biogenesis GTPase / thiamine phosphate phosphatase: rsgA.
* Thiamin diphosphate => Thiamin triphosphate. Thiamin diphosphate + ADP <=> Thiamin triphosphate + AMP (R11319, EC 2.7.4.3). Catalysed by adenylate kinase: NQ550_15185.
* Thiamine => 4-Amino-5-hydroxymethyl-2-methylpyrimidine + 5-(2-Hydroxyethyl)-4-methylthiazole. Thiamine + H2O <=> 4-Amino-5-hydroxymethyl-2-methylpyrimidine + 5-(2-Hydroxyethyl)-4-methylthiazole + H+ (R02133, EC 3.5.99.2). Catalysed by thiaminase (transcriptional activator TenA): NQ550_09770.
* 4-Amino-5-aminomethyl-2-methylpyrimidine => 4-Amino-5-hydroxymethyl-2-methylpyrimidine. 4-Amino-5-aminomethyl-2-methylpyrimidine + H2O <=> 4-Amino-5-hydroxymethyl-2-methylpyrimidine + Ammonia (R09993, EC 3.5.99.2). Catalysed by thiaminase (transcriptional activator TenA): NQ550_09770.
* D-Glyceraldehyde 3-phosphate + Pyruvate => 1-Deoxy-D-xylulose 5-phosphate. Pyruvate + D-Glyceraldehyde 3-phosphate <=> 1-Deoxy-D-xylulose 5-phosphate + CO2 (R05636, EC 2.2.1.7). Catalysed by 1-deoxy-D-xylulose-5-phosphate synthase: dxs (NQ550_14250).
* [Enzyme]-cysteine + L-Cysteine => [Enzyme]-S-sulfanylcysteine. [Enzyme]-cysteine + L-Cysteine <=> [Enzyme]-S-sulfanylcysteine + L-Alanine (R07460, EC 2.8.1.7). Catalysed by cysteine desulfurase: nifS (NQ550_14170), NQ550_14795.

Modules complete in this genome:
* Thiamine salvage pathway, HMP/HET => TMP (M00899)
